Pathway: Vitamin B6 metabolism - Bacillus bombysepticus
KEGG pathway bby00750
Organism: Bacillus bombysepticus (Prokaryotes > Bacteria > Bacilli > Bacillus)
Genes are placed on KEGG's reference pathway by orthology. The organism may not use every step.
Class: Metabolism > Metabolism of cofactors and vitamins

[Reactions]
* 2-Oxo-3-hydroxy-4-phosphobutanoate <=> O-Phospho-4-hydroxy-L-threonine. O-Phospho-4-hydroxy-L-threonine + 2-Oxoglutarate <=> 2-Oxo-3-hydroxy-4-phosphobutanoate + L-Glutamate (R05085, EC 2.6.1.52). Catalysed by phosphoserine aminotransferase: CY96_15040.
* D-Ribose 5-phosphate + D-Glyceraldehyde 3-phosphate + L-Glutamine => Pyridoxal phosphate. D-Ribose 5-phosphate + D-Glyceraldehyde 3-phosphate + L-Glutamine <=> Pyridoxal phosphate + L-Glutamate + 3 H2O + Orthophosphate (R10089, EC 4.3.3.6). Catalysed by pyridoxal 5'-phosphate synthase pdxS subunit: CY96_26645; pyridoxal 5'-phosphate synthase pdxT subunit: CY96_26650.
* O-Phospho-4-hydroxy-L-threonine => 4-Hydroxy-L-threonine. O-Phospho-4-hydroxy-L-threonine + H2O <=> 4-Hydroxy-L-threonine + Orthophosphate (R05086, EC 4.2.3.1). Catalysed by threonine synthase: CY96_08925.
* Pyridoxal => Pyridoxal phosphate. ATP + Pyridoxal <=> ADP + Pyridoxal phosphate (R00174, EC 2.7.1.35). Catalysed by pyridoxine kinase: CY96_26190.
* Pyridoxine => Pyridoxine phosphate. ATP + Pyridoxine <=> ADP + Pyridoxine phosphate (R01909, EC 2.7.1.35). Catalysed by pyridoxine kinase: CY96_26190.
* Pyridoxamine => Pyridoxamine phosphate. ATP + Pyridoxamine <=> ADP + Pyridoxamine phosphate (R02493, EC 2.7.1.35). Catalysed by pyridoxine kinase: CY96_26190.

[Modules complete in this genome]
* Pyridoxal phosphate biosynthesis, R5P + glyceraldehyde-3P + glutamine => pyridoxal-P (M00916)
